Organism: Psychromicrobium lacuslunae. Proteins placed by automatic annotation (unreviewed entries).

Sub-pathway: (S)-malate from isocitrate
Step 2 of 2: malate synthase (EC 2.3.3.9). Genes: UM93_15775 (A0A0D4C215)
  glyoxylate + acetyl-CoA + H2O = (S)-malate + CoA + H(+) [RHEA:18181]

Pathway: glyoxylate cycle (carbohydrate metabolism) in Psychromicrobium lacuslunae.
